A KEGG organism pathway
Organism: Virgibacillus natechei (Prokaryotes > Bacteria > Bacilli > Virgibacillus)
Genes are placed on KEGG's reference pathway by orthology. The organism may not use every step.
Only part of this genome's gene assignments is listed here.

## Reaction sequence 1 (genes listed for only part of it)
(1) L-Glutamate => 4-Aminobutanoate. Reaction R00261.
(2) 4-Aminobutanoate <=> Succinate semialdehyde. 4-Aminobutanoate + 2-Oxoglutarate <=> Succinate semialdehyde + L-Glutamate (R01648, EC 2.6.1.19). Catalysed by 4-aminobutyrate aminotransferase / (S)-3-amino-2-methylpropionate transaminase / 5-aminovalerate transaminase: gabT (OLD84_06555).
(3) Succinate semialdehyde => Succinate. Succinate semialdehyde + NAD+ + H2O <=> Succinate + NADH + H+ (R00713, EC 1.2.1.16). Catalysed by succinate-semialdehyde dehydrogenase / glutarate-semialdehyde dehydrogenase: OLD84_06560. Alternatively: Succinate semialdehyde + NADP+ + H2O <=> Succinate + NADPH + H+ (R00714, EC 1.2.1.16, 1.2.1.79). Catalysed by succinate-semialdehyde dehydrogenase / glutarate-semialdehyde dehydrogenase: OLD84_06560.

## Further reactions
- L-Glutamate <=> Ammonia + 2-Oxoglutarate. L-Glutamate + NADP+ + H2O <=> 2-Oxoglutarate + Ammonia + NADPH + H+ (R00248, EC 1.4.1.4). Catalysed by glutamate dehydrogenase (NADP+): gdhA (OLD84_18040).
- L-Glutamate => L-Glutamine. ATP + L-Glutamate + Ammonia <=> ADP + Orthophosphate + L-Glutamine (R00253, EC 6.3.1.2). Catalysed by glutamine synthetase: glnA (OLD84_09460).
- L-Glutamine => Ammonia + L-Glutamate. L-Glutamine + H2O <=> L-Glutamate + Ammonia (R00256, EC 6.3.5.5). Catalysed by carbamoyl-phosphate synthase large subunit: carB (OLD84_06730), carB (OLD84_08695).
- L-Glutamine => Carbamoyl phosphate. 2 ATP + L-Glutamine + HCO3- + H2O <=> 2 ADP + Orthophosphate + L-Glutamate + Carbamoyl phosphate (R00575, EC 6.3.5.5). Catalysed by carbamoyl-phosphate synthase large subunit: carB.
- 2-Oxoglutaramate => 2-Oxoglutarate. 2-Oxoglutaramate + H2O <=> 2-Oxoglutarate + Ammonia (R00269, EC 3.5.1.3). Catalysed by omega-amidase: OLD84_18150.
- L-Glutamine => D-Glucosamine 6-phosphate. L-Glutamine + D-Fructose 6-phosphate <=> L-Glutamate + D-Glucosamine 6-phosphate (R00768, EC 2.6.1.16). Catalysed by glutamine---fructose-6-phosphate transaminase (isomerizing): glmS (OLD84_02115).
- L-Glutamine => 5-Phosphoribosylamine. 5-Phosphoribosylamine + Diphosphate + L-Glutamate <=> L-Glutamine + 5-Phospho-alpha-D-ribose 1-diphosphate + H2O (R01072, EC 2.4.2.14). Catalysed by amidophosphoribosyltransferase: purF (OLD84_05125).
- (S)-1-Pyrroline-5-carboxylate <=> L-Glutamate. (S)-1-Pyrroline-5-carboxylate + NAD+ + 2 H2O <=> L-Glutamate + NADH + H+ (R00707, EC 1.2.1.88). Catalysed by 1-pyrroline-5-carboxylate dehydrogenase: pruA (OLD84_05185), pruA (OLD84_07780).
- (S)-1-Pyrroline-5-carboxylate <=> L-Glutamate. (S)-1-Pyrroline-5-carboxylate + NADP+ + 2 H2O <=> L-Glutamate + NADPH + H+ (R00708, EC 1.2.1.88). Catalysed by 1-pyrroline-5-carboxylate dehydrogenase: pruA.
- Pyruvate => L-Alanine. L-Alanine + NAD+ + H2O <=> Pyruvate + Ammonia + NADH + H+ (R00396, EC 1.4.1.1). Catalysed by alanine dehydrogenase: ald (OLD84_06360), ald (OLD84_12070).
- 2-Oxosuccinamate => Oxaloacetate. 2-Oxosuccinamate + H2O <=> Oxaloacetate + Ammonia (R00348, EC 3.5.1.3). Catalysed by omega-amidase: OLD84_18150.
- L-Aspartate <=> Oxaloacetate. L-Aspartate + 2-Oxoglutarate <=> Oxaloacetate + L-Glutamate (R00355, EC 2.6.1.1). Catalysed by aspartate aminotransferase: OLD84_10060.
- N6-(1,2-Dicarboxyethyl)-AMP => Fumarate. N6-(1,2-Dicarboxyethyl)-AMP <=> Fumarate + AMP (R01083, EC 4.3.2.2). Catalysed by adenylosuccinate lyase: purB (OLD84_05110).

This pathway is Alanine, aspartate and glutamate metabolism - Virgibacillus natechei.
KEGG pathway vnt00250
Class: Metabolism > Amino acid metabolism
